Protein biosynthesis > organelle machinery > mitochondrial ribosome > small ribosomal subunit proteome > component mtRPS7
Oryza sativa ssp. indica, MapMan bin assignment (PLAZA 5.0)

Identifier: 17.7.1.2.6
Parent bin: Protein biosynthesis > organelle machinery > mitochondrial ribosome > small ribosomal subunit proteome

Genes assigned to this bin (2):
- OsR498G0611887400.01
- OsR498G0612278400.01
